Oxidative phosphorylation in Niallia endozanthoxylica

Class: Energy metabolism. Proteins placed by automatic annotation (unreviewed entries).

Member: cytochrome-c oxidase (EC 7.1.1.9). Genes: ctaD (F4V44_08965, A0A5J5HY69)
  4 Fe(II)-[cytochrome c] + O2 + 8 H(+)(in) = 4 Fe(III)-[cytochrome c] + 2 H2O + 4 H(+)(out) [RHEA:11436]
Member: cytochrome-c oxidase (EC 7.1.1.9). Genes: qoxB (F4V44_21630, A0A5J5H917)
  4 Fe(II)-[cytochrome c] + O2 + 8 H(+)(in) = 4 Fe(III)-[cytochrome c] + 2 H2O + 4 H(+)(out) [RHEA:11436]
  2 a quinol + O2 = 2 a quinone + 2 H2O [RHEA:55376]
